Tetrahydrofolylpolyglutamate biosynthesis in Arabis nemorensis

Class: Cofactor biosynthesis. Proteins placed by automatic annotation (unreviewed entries).

Member: tetrahydrofolate synthase (EC 6.3.2.17). Genes: ANE_LOCUS7669 (A0A565B7W9), ANE_LOCUS16229 (A0A565BWQ4), ANE_LOCUS23836 (A0A565CIJ1)
  (6S)-5,6,7,8-tetrahydrofolyl-(gamma-L-Glu)(n) + L-glutamate + ATP = (6S)-5,6,7,8-tetrahydrofolyl-(gamma-L-Glu)(n+1) + ADP + phosphate + H(+) [RHEA:10580]
